UMP biosynthesis via salvage pathway in Spiroplasma gladiatoris

Class: Pyrimidine metabolism. Proteins placed by automatic annotation (unreviewed entries).

Sub-pathway: UMP from uracil
Step 1 of 1: uracil phosphoribosyltransferase (EC 2.4.2.9). Genes: upp (SGLAD_v1c00600, A0A4P7AGP5)
  UMP + diphosphate = 5-phospho-alpha-D-ribose 1-diphosphate + uracil [RHEA:13017]
